# Toll and Imd signaling pathway - Pectinophora gossypiella (pink bollworm)
KEGG pathway pgw04624
Organism: Pectinophora gossypiella (pink bollworm) (Eukaryotes > Animals > Insects > Lepidoptera)
Derived from the reference map by orthology, which does not show that the pathway is active here.
Class: Organismal Systems > Immune system

Interactions and regulation (reference wiring, genes placed by orthology)
  BGRP1/BGRP2/BGRP3 activates 126378854 [MODSP].
  PGRP-S1 activates 126378854 [MODSP].
  spz5/126369421 [SPZ] activates 18w group (18w, Tollo, Toll-6, 126370217 [TL], 126371183 [TL], 126371187 [TL], 126371191 [TL], 126371194 [TL], 126373771 [TL], 126374306 [TL], 126374310 [TL], 126377048 [TL], 126379377 [TL]).
  18w group activates Myd88.
  126369387 [IRAK4] binds Myd88 and pll.
  pll activates cact by phosphorylation.
  slmb activates cact by ubiquitination.
  Duox activates Hydrogen peroxide.
  lic activates P38mapk by phosphorylation.
  eff binds Uev1A and Diap2.
  Uev1A binds Ubc13.
  Diap2 binds Ubc13.
  Diap2 binds Dredd (ubiquitination).
  Dredd binds 126366964 [FADD].
  Tak1 activates hep by phosphorylation.
  hep activates bsk by phosphorylation.

Genes
  BGRP1 (126372487): beta-1,3-glucan-binding protein 1-like [K20692]
  BGRP2 (126372494): beta-1,3-glucan-binding protein-like [K20692]
  BGRP3 (126372529): beta-1,3-glucan-binding protein-like [K20692]
  PGRP-S1 (126369718): peptidoglycan recognition protein-like [K01446]
  126378854: modular serine protease-like [K20674; EC 3.4.21.-]
  126371927: serine protease persephone-like [K20671; EC 3.4.21.-]
  spz5 (126367058): protein spaetzle 5-like [K20694]
  126369421: uncharacterized protein LOC126369421 isoform X1 [K20694]
  126370217: protein toll-like [K18809]
  126371183: toll-like receptor 6 [K18809]
  126371187: toll-like receptor 6 [K18809]
  18w (126371188): toll-like receptor 7 [K18809]
  Tollo (126371190): toll-like receptor Tollo [K18809]
  126371191: toll-like receptor 7 [K18809]
  Toll-6 (126371192): toll-like receptor 6 [K18809]
  126371194: toll-like receptor 7 [K18809]
  126373771: protein toll-like [K18809]
  126374306: protein toll-like isoform X1 [K18809]
  126374310: protein toll-like isoform X1 [K18809]
  126377048: protein toll-like [K18809]
  126379377: protein toll-like [K18809]
  Myd88 (126367345): myeloid differentiation primary response protein MyD88 [K04729]
  126369387: interleukin-1 receptor-associated kinase 4-like [K04733; EC 2.7.11.1]
  pll (126377092): serine/threonine-protein kinase pelle isoform X1 [K04730; EC 2.7.11.1]
  cact (126368208): NF-kappa-B inhibitor cactus-like [K04734]
  slmb (126378891): F-box/WD repeat-containing protein 11 [K03362]
  126368766: defensin [K20668]
  126376060: peptidoglycan-recognition protein LB-like [K24076; EC 3.5.1.28]
  126376066: peptidoglycan-recognition protein LB-like [K24076; EC 3.5.1.28]
  126379804: peptidoglycan-recognition protein LC-like isoform X1 [K24075]
  eff (126368505): ubiquitin-conjugating enzyme E2-17 kDa [K06689; EC 2.3.2.23]
  [EC:2.3.2.23]
  Diap2 (126371233): death-associated inhibitor of apoptosis 2 [K16060]
  Uev1A (126372321): ubiquitin-conjugating enzyme E2 variant 2 [K10704]
  Ubc13 (126372631): ubiquitin-conjugating enzyme E2 N [K10580; EC 2.3.2.23]
  126366964: uncharacterized protein LOC126366964 [K02373]
  Dredd (126367778): caspase-8 [K04398; EC 3.4.22.61]
  Tak1 (126373558): mitogen-activated protein kinase kinase kinase 7 [K04427; EC 2.7.11.25]
  lic (126368736): dual specificity mitogen-activated protein kinase kinase 6 [K04432; EC 2.7.12.2]
  P38mapk (126378624): mitogen-activated protein kinase p38b-like isoform X1 [K04441; EC 2.7.11.24]
  Duox (126371855): dual oxidase isoform X1 [K13411; EC 1.6.3.1, 1.11.1.-]
  hep (126380112): dual specificity mitogen-activated protein kinase kinase hemipterous-like isoform X1 [K04431; EC 2.7.12.2]
  bsk (126373841): stress-activated protein kinase JNK [K04440; EC 2.7.11.24]
  Jra (126374442): transcription factor JunD [K04448]
  kay (126374833): transcription factor kayak isoform X1 [K09031]
  IKKbeta (126373092): inhibitor of nuclear factor kappa-B kinase subunit beta [K07209; EC 2.7.11.10]
  126377794: ankyrin-2-like isoform X1 [K09255]
  126377796: ankyrin-3-like isoform X1 [K09255]
  casp (126374165): FAS-associated factor 1 [K20703]
